Organism: Paenilisteria rocourtiae. Proteins placed by automatic annotation (unreviewed entries).

Member: 6-carboxytetrahydropterin synthase (EC 4.1.2.50). Genes: DFP96_10536 (A0A4R6ZLG9)
  7,8-dihydroneopterin 3'-triphosphate + H2O = 6-carboxy-5,6,7,8-tetrahydropterin + triphosphate + acetaldehyde + 2 H(+) [RHEA:27966]
Member: 7-carboxy-7-deazaguanine synthase (EC 4.3.99.3). Genes: queE (DFP96_10537, A0A4R6ZL47)
  6-carboxy-5,6,7,8-tetrahydropterin + H(+) = 7-carboxy-7-carbaguanine + NH4(+) [RHEA:27974]
Member: 7-cyano-7-deazaguanine synthase (EC 6.3.4.20). Genes: queC (DFP96_10535, A0A4R6ZL20)
  7-carboxy-7-carbaguanine + NH4(+) + 2 ATP = 7-cyano-7-carbaguanine + 2 AMP + 2 diphosphate + 2 H(+) [RHEA:27982]

Pathway: 7-cyano-7-deazaguanine biosynthesis (purine metabolism) in Paenilisteria rocourtiae.
